Glycerol degradation via glycerol kinase pathway in Fodinibius salipaludis

Class: Polyol metabolism. Proteins placed by automatic annotation (unreviewed entries).

Sub-pathway: sn-glycerol 3-phosphate from glycerol
Step 1 of 1: glycerol kinase (EC 2.7.1.30). Genes: glpK (CK503_07115, A0A2A2GCE1)
  glycerol + ATP = sn-glycerol 3-phosphate + ADP + H(+) [RHEA:21644]
